# Ntm
Organism: Mus musculus (translated from human by orthology)
Modification: phosphorylation
Evidence: text mining, prediction, high-throughput screens or automatic expansion of pathway diagrams; not curated as such by hand; the effect may be indirect
Protein name: Neurotrimin

Proteins and sites reported downstream:
1. Rela: Ser534 [REACH; PMID 33042863]; Ser538 [REACH; PMID 33042863]
2. Stat1: Tyr701 [Sparser; PMID 30952894]